RNA processing > pre-RNA splicing > U2-type-intron-specific major spliceosome > U2 small nuclear ribonucleoprotein particle (snRNP) > splicing factor 3B complex > component SF3B4/SAP49
Solanum lycopersicum, MapMan bin assignment (MapMan store resource 539)

Identifier: 16.1.1.2.4.4
Parent bin: RNA processing > pre-RNA splicing > U2-type-intron-specific major spliceosome > U2 small nuclear ribonucleoprotein particle (snRNP) > splicing factor 3B complex

Genes assigned to this bin (1):
- LOC101244943 (uncharacterized LOC101244943)
